Lyases: carbon-nitrogen lyases (EC 4.3) in the metabolic network rhea_ASPFU of Aspergillus fumigatus (strain ATCC MYA-4609 / CBS 101355 / FGSC A1100 / Af293) (Neosartorya fumigata)

- gamma-glutamylcyclotransferase: an alpha-(gamma-L-glutamyl)-L-amino acid <=> 5-oxo-L-proline + an L-alpha-amino acid [generic compartment 1]. Genes: gliK. EC 4.3.2.9
